Organism: Beta vulgaris subsp. vulgaris
Source: MapMan bin assignment (MapMan store resource 534)

Genes assigned to this bin (21):
bv1_021560_cwto, bv3_054710_wwpc, bv3_063250_wech, bv6_138300_zanw, bv6_138830_sgey, bv7_165620_ijii, bv7_165660_efzf, bv7_180670_dyex, bv8_191580_mswo, bv9_214930_eeht, bv9_217940_kxya, bv9_217950_noqj, bv9_217970_opsy, bv9_217980_kstj, bv9_217990_tewe, bv9_218000_dtqt, bv9_218020_yahr, bv9_218030_cory, bv9_220540_qhfe, bv_002380_uwse, bv_002600_mhch

MapMan bin: Protein modification > phosphorylation > TKL protein kinase superfamily > protein kinase (LRR-XII)
Identifier: 18.4.1.12
Parent bin: Protein modification > phosphorylation > TKL protein kinase superfamily
